L-methionine biosynthesis via de novo pathway in Aspergillus tamarii

Class: Amino-acid biosynthesis. Proteins placed by automatic annotation (unreviewed entries).

Sub-pathway: L-homoserine from L-aspartate
Step 3 of 3: homoserine dehydrogenase (EC 1.1.1.3). Genes: BDV40DRAFT_308098 (A0A5N6V534)
  L-homoserine + NADP(+) = L-aspartate 4-semialdehyde + NADPH + H(+) [RHEA:15761]

Not placed at a step:
Other members. Genes: BDV40DRAFT_36273 (A0A5N6UGY0)
